# Cellular respiration > tricarboxylic acid cycle > succinate dehydrogenase complex > assembly

Organism: Calamus simplicifolius
Source: MapMan bin assignment (PLAZA 5.0)

Cellular respiration > tricarboxylic acid cycle > succinate dehydrogenase complex > assembly > flavinylation factor (SDHAF2) (2):
CALSI_Maker00011267, CALSI_Maker00016732

Cellular respiration > tricarboxylic acid cycle > succinate dehydrogenase complex > assembly > assembly factor (SDHAF4) (1):
CALSI_Maker00025806

Identifier: 2.3.6.2
Parent bin: Cellular respiration > tricarboxylic acid cycle > succinate dehydrogenase complex
Child terms with annotated genes: Cellular respiration > tricarboxylic acid cycle > succinate dehydrogenase complex > assembly > flavinylation factor (SDHAF2) (2); Cellular respiration > tricarboxylic acid cycle > succinate dehydrogenase complex > assembly > assembly factor (SDHAF4) (1)
